Glycolysis in Ceratobasidium theobromae

Class: Carbohydrate degradation. Proteins placed by automatic annotation (unreviewed entries).

Sub-pathway: D-glyceraldehyde 3-phosphate and glycerone phosphate from D-glucose
Step 1 of 4: hexokinase (EC 2.7.1.1); glucokinase (EC 2.7.1.2). Genes: CTheo_2492 (A0A5N5QR36)
  D-glucose + ATP = D-glucose 6-phosphate + ADP + H(+) [RHEA:17825]
  a D-hexose + ATP = a D-hexose 6-phosphate + ADP + H(+) [RHEA:22740]
Step 1 of 4: hexokinase (EC 2.7.1.1). Genes: CTheo_7256 (A0A5N5QCX2)
  a D-hexose + ATP = a D-hexose 6-phosphate + ADP + H(+) [RHEA:22740]
  D-fructose + ATP = D-fructose 6-phosphate + ADP + H(+) [RHEA:16125]
Step 2 of 4: glucose-6-phosphate isomerase (EC 5.3.1.9). Genes: pgi (CTheo_1641, A0A5N5QTM8)
  alpha-D-glucose 6-phosphate = beta-D-fructose 6-phosphate [RHEA:11816]
Step 3 of 4: 6-phosphofructokinase (EC 2.7.1.11). Genes: CTheo_4648 (A0A5N5QJI8)
  beta-D-fructose 6-phosphate + ATP = beta-D-fructose 1,6-bisphosphate + ADP + H(+) [RHEA:16109]
Step 4 of 4: fructose-bisphosphate aldolase (EC 4.1.2.13). Genes: CTheo_6865 (A0A5N5QE25)
  beta-D-fructose 1,6-bisphosphate = D-glyceraldehyde 3-phosphate + dihydroxyacetone phosphate [RHEA:14729]

Sub-pathway: pyruvate from D-glyceraldehyde 3-phosphate
Step 1 of 5: glyceraldehyde-3-phosphate dehydrogenase (phosphorylating) (EC 1.2.1.12); glyceraldehyde-3-phosphate dehydrogenase (NAD(P)(+)) (phosphorylating) (EC 1.2.1.59). Genes: CTheo_6734 (A0A5N5QDK8)
  D-glyceraldehyde 3-phosphate + phosphate + NAD(+) = (2R)-3-phospho-glyceroyl phosphate + NADH + H(+) [RHEA:10300]
Step 3 of 5: phosphoglycerate mutase (2,3-diphosphoglycerate-dependent) (EC 5.4.2.11); phosphoglycerate mutase (2,3-diphosphoglycerate-independent) (EC 5.4.2.12). Genes: CTheo_796 (A0A5N5QW47)
  (2R)-2-phosphoglycerate = (2R)-3-phosphoglycerate [RHEA:15901]
Step 4 of 5: phosphopyruvate hydratase (EC 4.2.1.11). Genes: CTheo_3379 (A0A5N5QPY2)
  (2R)-2-phosphoglycerate = phosphoenolpyruvate + H2O [RHEA:10164]
Step 5 of 5: pyruvate kinase (EC 2.7.1.40). Genes: CTheo_2317 (A0A5N5QST7)
  pyruvate + ATP = phosphoenolpyruvate + ADP + H(+) [RHEA:18157]

Not placed at a step:
Other members. Genes: CTheo_6788 (A0A5N5QDM8)
